alpha-Linolenic acid metabolism - Haliaeetus albicilla (white-tailed eagle)
KEGG pathway hald00592
Organism: Haliaeetus albicilla (white-tailed eagle) (Eukaryotes > Animals > Birds > Accipitriformes)
Projected from a reference pathway through KEGG orthologs, so not all of it need apply to this organism.
Class: Metabolism > Lipid metabolism

Reactions:
* OPC8-CoA => trans-2-Enoyl-OPC8-CoA. OPC8-CoA + FAD <=> trans-2-Enoyl-OPC8-CoA + FADH2 (R07888, EC 1.3.3.6). Catalysed by acyl-CoA oxidase: ACOX3 (104326047), ACOX1 (104323277).
* 3-Oxo-OPC8-CoA => OPC6-CoA. OPC6-CoA + Acetyl-CoA <=> CoA + 3-Oxo-OPC8-CoA (R07891, EC 2.3.1.16). Catalysed by acetyl-CoA acyltransferase 1: ACAA1 (104322116).
* OPC6-CoA => trans-2-Enoyl-OPC6-CoA. OPC6-CoA + FAD <=> trans-2-Enoyl-OPC6-CoA + FADH2 (R07892, EC 1.3.3.6). Catalysed by acyl-CoA oxidase: ACOX3, ACOX1.
* 3-Oxo-OPC6-CoA => OPC4-CoA. OPC4-CoA + Acetyl-CoA <=> CoA + 3-Oxo-OPC6-CoA (R07895, EC 2.3.1.16). Catalysed by acetyl-CoA acyltransferase 1: ACAA1.
* OPC4-CoA => trans-2-Enoyl-OPC4-CoA. OPC4-CoA + FAD <=> trans-2-Enoyl-OPC4-CoA + FADH2 (R07896, EC 1.3.3.6). Catalysed by acyl-CoA oxidase: ACOX3, ACOX1.
* 3-Oxo-OPC4-CoA => (+)-7-Isojasmonic acid CoA. (+)-7-Isojasmonic acid CoA + Acetyl-CoA <=> CoA + 3-Oxo-OPC4-CoA (R07899, EC 2.3.1.16). Catalysed by acetyl-CoA acyltransferase 1: ACAA1.
* (9Z,12Z,15Z)-Octadecatrienoic acid => Stearidonic acid. (9Z,12Z,15Z)-Octadecatrienoic acid + Reduced acceptor + Oxygen <=> Stearidonic acid + Acceptor + 2 H2O (R07861, EC 1.14.19.-). Catalysed by acyl-CoA 6-desaturase (Delta-6 desaturase): 104323730.
* Phosphatidylcholine => (9Z,12Z,15Z)-Octadecatrienoic acid. Phosphatidylcholine + H2O <=> 1-Acyl-sn-glycero-3-phosphocholine + (9Z,12Z,15Z)-Octadecatrienoic acid (R07859, EC 3.1.1.4). Catalysed by secretory phospholipase A2: PLA2G1B (104320186), PLA2G10 (104311212), 104321749, PLA2G12B (104317620), PLA2G12A (104312224), 104318192, 104318193; cytosolic phospholipase A2: PLA2G4F (104313731), 104325161, 104320106, 104316392, PLA2G4A (104317399), PLA2G4B (104318325), 104324072, 104324073; calcium-independent phospholipase A2: PLA2G6 (104325619).
